# Tay-Sachs disease pathway

Organism: Ictidomys tridecemlineatus
Source: Rat Genome Database Pathway Ontology annotations
Evidence codes: ISO sequence orthology

There are several forms of Tay-Sachs disease resulting from mutations in the lysosomal hexosaminidase A enzyme. The accumulation of gangliosides in nerve cells leads to loss of mental and physical abilities, neurodegeneration and eventually death.

Genes annotated directly: ISO from SMPDB (17):
Nagk, Chit1, Amdhd2, Nanp, Slc17a5, Uap1, Nans, Gnpda1, Cmas, Renbp, Hk1, Gnpnat1, Gne, Npl, Hexa, Pgm3, Gfpt1

Identifier: PW:0001631
Synonyms: hexosaminidase A deficiency pathway
Parent terms: is a brain disease pathway; is a nervous system lysosomal storage disease pathway
